Pathway: Chloroalkane and chloroalkene degradation - Bifidobacterium longum subsp. longum KACC 91563
KEGG pathway blk00625
Organism: Bifidobacterium longum subsp. longum KACC 91563 (Prokaryotes > Bacteria > Actinomycetota > Bifidobacterium)
The steps and any description are KEGG's general ones. This genome's genes are matched to them by orthology.
Class: Metabolism > Xenobiotics biodegradation and metabolism

Reactions:
  Chloroacetaldehyde => Chloroacetic acid. Chloroacetaldehyde + NAD+ + H2O <=> Chloroacetic acid + NADH + H+ (R05286, EC 1.2.1.3). Catalysed by aldehyde dehydrogenase (NAD+): BLNIAS_02057.
  trans-3-Chloro-2-propene-1-ol => trans-3-Chloroallyl aldehyde. trans-3-Chloro-2-propene-1-ol + NAD+ <=> trans-3-Chloroallyl aldehyde + NADH + H+ (R05233, EC 1.1.1.1). Catalysed by acetaldehyde dehydrogenase / alcohol dehydrogenase: BLNIAS_00281.
  trans-3-Chloroallyl aldehyde => trans-3-Chloroacrylic acid. trans-3-Chloroallyl aldehyde + H2O <=> trans-3-Chloroacrylic acid + 2 H+ (R05237, EC 1.2.1.3). Catalysed by aldehyde dehydrogenase (NAD+): BLNIAS_02057.
  cis-3-Chloro-2-propene-1-ol => cis-3-Chloroallyl aldehyde. cis-3-Chloro-2-propene-1-ol + NAD+ <=> cis-3-Chloroallyl aldehyde + NADH + H+ (R05234, EC 1.1.1.1). Catalysed by acetaldehyde dehydrogenase / alcohol dehydrogenase: BLNIAS_00281.
  cis-3-Chloroallyl aldehyde => cis-3-Chloroacrylic acid. cis-3-Chloroallyl aldehyde + H2O <=> cis-3-Chloroacrylic acid + 2 H+ (R05238, EC 1.2.1.3). Catalysed by aldehyde dehydrogenase (NAD+): BLNIAS_02057.
